Protein lipoylation via endogenous pathway in Halovibrio salipaludis

Class: Protein modification. Proteins placed by automatic annotation (unreviewed entries).

Sub-pathway: protein N(6)-(lipoyl)lysine from octanoyl-[acyl-carrier-protein]
Step 1 of 2: lipoyl(octanoyl) transferase (EC 2.3.1.181). Genes: lipB (CK501_11940, A0A2A2F5T3)
  octanoyl-[ACP] + L-lysyl-[protein] = N(6)-octanoyl-L-lysyl-[protein] + holo-[ACP] + H(+) [RHEA:17665]
Step 2 of 2: lipoyl synthase (EC 2.8.1.8). Genes: lipA (CK501_09285, A0A2A2F591)
  [[Fe-S] cluster scaffold protein carrying a second [4Fe-4S](2+) cluster] + N(6)-octanoyl-L-lysyl-[protein] + 2 oxidized [2Fe-2S]-[ferredoxin] + 2 S-adenosyl-L-methionine + 4 H(+) = [[Fe-S] cluster scaffold protein] + N(6)-[(R)-dihydrolipoyl]-L-lysyl-[protein] + 4 Fe(3+) + 2 hydrogen sulfide + 2 5'-deoxyadenosine + 2 L-methionine + 2 reduced [2Fe-2S]-[ferredoxin] [RHEA:16585]
